Aminoacyl-tRNA biosynthesis - Entomospira nematocerorum
KEGG pathway enem00970
Organism: Entomospira nematocerorum (Prokaryotes > Bacteria > Spirochaetota > Entomospira)
Derived from the reference map by orthology, which does not show that the pathway is active here.
Only part of this genome's gene assignments is listed here.
Class: Genetic Information Processing > Translation

[Reactions]
  L-Tyrosine => L-Tyrosyl-tRNA(Tyr). ATP + L-Tyrosine + tRNA(Tyr) <=> AMP + Diphosphate + L-Tyrosyl-tRNA(Tyr) (R02918, EC 6.1.1.1). Catalysed by tyrosyl-tRNA synthetase: tyrS (PVA44_01040).
  L-Arginine => L-Arginyl-tRNA(Arg). ATP + L-Arginine + tRNA(Arg) <=> AMP + Diphosphate + L-Arginyl-tRNA(Arg) (R03646, EC 6.1.1.19). Catalysed by arginyl-tRNA synthetase: argS (PVA44_04190).
  L-Asparagine => L-Asparaginyl-tRNA(Asn). ATP + L-Asparagine + tRNA(Asn) <=> AMP + Diphosphate + L-Asparaginyl-tRNA(Asn) (R03648, EC 6.1.1.22). Catalysed by asparaginyl-tRNA synthetase: asnS (PVA44_05585).
  L-Asparaginyl-tRNA(Asn) => L-Aspartyl-tRNA(Asn). L-Asparaginyl-tRNA(Asn) + L-Glutamate + Orthophosphate + ADP <=> L-Aspartyl-tRNA(Asn) + L-Glutamine + ATP + H2O (R04212, EC 6.3.5.6). Catalysed by aspartyl-tRNA(Asn)/glutamyl-tRNA(Gln) amidotransferase subunit B: gatB (PVA44_00485).
  L-Cysteine => L-Cysteinyl-tRNA(Cys). ATP + L-Cysteine + tRNA(Cys) <=> AMP + Diphosphate + L-Cysteinyl-tRNA(Cys) (R03650, EC 6.1.1.16). Catalysed by cysteinyl-tRNA synthetase: cysS (PVA44_05830).
  Glutaminyl-tRNA => L-Glutamyl-tRNA(Gln). Glutaminyl-tRNA + L-Glutamate + Orthophosphate + ADP <=> L-Glutamyl-tRNA(Gln) + L-Glutamine + ATP + H2O (R03905, EC 6.3.5.7). Catalysed by aspartyl-tRNA(Asn)/glutamyl-tRNA(Gln) amidotransferase subunit B: gatB.
  L-Histidine => L-Histidyl-tRNA(His). ATP + L-Histidine + tRNA(His) <=> AMP + Diphosphate + L-Histidyl-tRNA(His) (R03655, EC 6.1.1.21). Catalysed by histidyl-tRNA synthetase: hisS (PVA44_03545).
  L-Isoleucine => L-Isoleucyl-tRNA(Ile). ATP + L-Isoleucine + tRNA(Ile) <=> AMP + Diphosphate + L-Isoleucyl-tRNA(Ile) (R03656, EC 6.1.1.5). Catalysed by isoleucyl-tRNA synthetase: ileS (PVA44_06240).
  L-Leucine => L-Leucyl-tRNA. ATP + L-Leucine + tRNA(Leu) <=> AMP + Diphosphate + L-Leucyl-tRNA (R03657, EC 6.1.1.4). Catalysed by leucyl-tRNA synthetase: leuS (PVA44_00495).
  L-Lysine => L-Lysyl-tRNA. ATP + L-Lysine + tRNA(Lys) <=> AMP + Diphosphate + L-Lysyl-tRNA (R03658, EC 6.1.1.6). Catalysed by lysyl-tRNA synthetase, class I: lysS (PVA44_03045).
  L-Methionine => L-Methionyl-tRNA. ATP + L-Methionine + tRNA(Met) <=> AMP + Diphosphate + L-Methionyl-tRNA (R03659, EC 6.1.1.10). Catalysed by methionyl-tRNA synthetase: metG (PVA44_03885).
  L-Methionyl-tRNA + 10-Formyltetrahydrofolate <=> Tetrahydrofolate + N-Formylmethionyl-tRNA (R03940, EC 2.1.2.9). Catalysed by methionyl-tRNA formyltransferase: fmt (PVA44_00245).
  L-Phenylalanine => L-Phenylalanyl-tRNA(Phe). ATP + L-Phenylalanine + tRNA(Phe) <=> AMP + Diphosphate + L-Phenylalanyl-tRNA(Phe) (R03660, EC 6.1.1.20). Catalysed by phenylalanyl-tRNA synthetase alpha chain: pheS (PVA44_06375); phenylalanyl-tRNA synthetase beta chain: pheT (PVA44_00760).
  L-Proline => L-Prolyl-tRNA(Pro). ATP + L-Proline + tRNA(Pro) <=> AMP + Diphosphate + L-Prolyl-tRNA(Pro) (R03661, EC 6.1.1.15). Catalysed by prolyl-tRNA synthetase: proS (PVA44_06280).
  L-Serine => L-Seryl-tRNA(Ser). ATP + L-Serine + tRNA(Ser) <=> AMP + Diphosphate + L-Seryl-tRNA(Ser) (R03662, EC 6.1.1.11). Catalysed by seryl-tRNA synthetase: serS (PVA44_01430).
  L-Threonine => L-Threonyl-tRNA(Thr). ATP + L-Threonine + tRNA(Thr) <=> AMP + Diphosphate + L-Threonyl-tRNA(Thr) (R03663, EC 6.1.1.3). Catalysed by threonyl-tRNA synthetase: thrS (PVA44_03755).
  L-Tryptophan => L-Tryptophanyl-tRNA(Trp). ATP + L-Tryptophan + tRNA(Trp) <=> AMP + Diphosphate + L-Tryptophanyl-tRNA(Trp) (R03664, EC 6.1.1.2). Catalysed by tryptophanyl-tRNA synthetase: trpS (PVA44_04830).
  L-Aspartate => L-Aspartyl-tRNA(Asp). tRNA(Asp) + L-Aspartate + ATP <=> L-Aspartyl-tRNA(Asp) + Diphosphate + AMP (R05577, EC 6.1.1.12). Catalysed by aspartyl-tRNA synthetase: aspS (PVA44_03265).
  L-Glutamate => L-Glutamyl-tRNA(Glu). tRNA(Glu) + L-Glutamate + ATP <=> L-Glutamyl-tRNA(Glu) + Diphosphate + AMP (R05578, EC 6.1.1.17). Catalysed by glutamyl-tRNA synthetase: gltX (PVA44_06135).
  L-Serine => L-Seryl-tRNA(Sec). ATP + L-Serine + tRNA(Sec) <=> AMP + Diphosphate + L-Seryl-tRNA(Sec) (R08218, EC 6.1.1.11). Catalysed by seryl-tRNA synthetase: serS.

[Other genes on the map]
  PVA44_04480: tRNA-Asn [K14220]
  PVA44_01390: tRNA-Phe [K14231]
